Protein biosynthesis
Petunia axillaris, MapMan bin assignment (PLAZA 5.0)

Identifier: 17
Child terms with annotated genes: Protein biosynthesis > ribosome biogenesis (382); Protein biosynthesis > aminoacyl-tRNA synthetase activities (56); Protein biosynthesis > mRNA quality control (37); Protein biosynthesis > translation initiation (78); Protein biosynthesis > translation elongation (30); Protein biosynthesis > translation termination (1); Protein biosynthesis > organelle machinery (154)

Protein biosynthesis > ribosome biogenesis (382):
Peaxi162Scf00000g00812 Peaxi162Scf00001g00482 Peaxi162Scf00001g03425 Peaxi162Scf00001g40023 Peaxi162Scf00002g00082 Peaxi162Scf00002g10416 Peaxi162Scf00003g00059 Peaxi162Scf00003g01123 Peaxi162Scf00003g03748 Peaxi162Scf00003g04620 Peaxi162Scf00003g04711 Peaxi162Scf00003g04712 Peaxi162Scf00003g04832 Peaxi162Scf00004g04012 Peaxi162Scf00004g04214 Peaxi162Scf00004g04219 Peaxi162Scf00005g04211 Peaxi162Scf00005g04610 Peaxi162Scf00005g05112 Peaxi162Scf00007g00223 Peaxi162Scf00007g02845 Peaxi162Scf00008g04610 Peaxi162Scf00011g00014 Peaxi162Scf00011g00818 Peaxi162Scf00011g00938
Peaxi162Scf00011g01318 Peaxi162Scf00012g00241 Peaxi162Scf00013g00124 Peaxi162Scf00013g03227 Peaxi162Scf00014g00212 Peaxi162Scf00014g01621 Peaxi162Scf00014g01814 Peaxi162Scf00015g00109 Peaxi162Scf00015g00248 Peaxi162Scf00015g00456 Peaxi162Scf00015g01919 Peaxi162Scf00016g00358 Peaxi162Scf00017g02118 Peaxi162Scf00020g00211 Peaxi162Scf00021g00524 Peaxi162Scf00023g00419 Peaxi162Scf00026g03012 Peaxi162Scf00033g03016 Peaxi162Scf00036g00225 Peaxi162Scf00036g02018 Peaxi162Scf00037g01127 Peaxi162Scf00037g01320 Peaxi162Scf00037g01420 Peaxi162Scf00038g00733 Peaxi162Scf00038g00822
Peaxi162Scf00038g00823 Peaxi162Scf00038g01242 Peaxi162Scf00038g01321 Peaxi162Scf00038g02247 Peaxi162Scf00038g02336 Peaxi162Scf00039g00620 Peaxi162Scf00039g00913 Peaxi162Scf00041g01738 Peaxi162Scf00045g00177 Peaxi162Scf00045g00223 Peaxi162Scf00045g01456 Peaxi162Scf00045g01736 Peaxi162Scf00045g02241 Peaxi162Scf00046g00418 Peaxi162Scf00047g00637 Peaxi162Scf00047g01126 Peaxi162Scf00048g01725 Peaxi162Scf00051g00721 Peaxi162Scf00053g00199 Peaxi162Scf00053g00258 Peaxi162Scf00057g02234 Peaxi162Scf00058g00175 Peaxi162Scf00060g00061 Peaxi162Scf00060g00433 Peaxi162Scf00063g02220
Peaxi162Scf00065g00118 Peaxi162Scf00065g01018 Peaxi162Scf00066g00043 Peaxi162Scf00066g00423 Peaxi162Scf00066g01127 Peaxi162Scf00066g01930 Peaxi162Scf00069g00079 Peaxi162Scf00069g00118 Peaxi162Scf00069g01212 Peaxi162Scf00070g00087 Peaxi162Scf00071g00018 Peaxi162Scf00071g00529 Peaxi162Scf00071g00532 Peaxi162Scf00071g00533 Peaxi162Scf00071g00829 Peaxi162Scf00071g00918 Peaxi162Scf00071g00943 Peaxi162Scf00071g02312 Peaxi162Scf00074g01737 Peaxi162Scf00075g01928 Peaxi162Scf00076g01048 Peaxi162Scf00078g00146 Peaxi162Scf00078g00422 Peaxi162Scf00078g00424 Peaxi162Scf00078g00529
Peaxi162Scf00078g00541 Peaxi162Scf00078g01013 Peaxi162Scf00079g01614 Peaxi162Scf00081g02729 Peaxi162Scf00082g00019 Peaxi162Scf00084g01115 Peaxi162Scf00086g01414 Peaxi162Scf00088g00138 Peaxi162Scf00088g01323 Peaxi162Scf00089g00145 Peaxi162Scf00089g00520 Peaxi162Scf00089g01530 Peaxi162Scf00089g01844 Peaxi162Scf00089g01846 Peaxi162Scf00091g00615 Peaxi162Scf00091g01816 Peaxi162Scf00096g00714 Peaxi162Scf00097g01217 Peaxi162Scf00101g00052 Peaxi162Scf00101g01011 Peaxi162Scf00102g00733 Peaxi162Scf00102g01512 Peaxi162Scf00103g01212 Peaxi162Scf00105g00113 Peaxi162Scf00107g01320
Peaxi162Scf00110g02022 Peaxi162Scf00111g00723 Peaxi162Scf00116g00106 Peaxi162Scf00125g00044 Peaxi162Scf00126g00001 Peaxi162Scf00126g00002 Peaxi162Scf00128g01228 Peaxi162Scf00129g00226 Peaxi162Scf00129g00822 Peaxi162Scf00130g00044 Peaxi162Scf00130g00826 Peaxi162Scf00130g01324 Peaxi162Scf00131g01212 Peaxi162Scf00131g01512 Peaxi162Scf00139g00714 Peaxi162Scf00140g01337 Peaxi162Scf00145g01311 Peaxi162Scf00146g00084 Peaxi162Scf00146g01316 Peaxi162Scf00147g00615 Peaxi162Scf00150g00411 Peaxi162Scf00152g00095 Peaxi162Scf00152g01620 Peaxi162Scf00152g01633 Peaxi162Scf00158g00319
Peaxi162Scf00159g00012 Peaxi162Scf00159g00092 Peaxi162Scf00160g00521 Peaxi162Scf00164g01139 Peaxi162Scf00166g00526 Peaxi162Scf00168g00049 Peaxi162Scf00171g00233 Peaxi162Scf00171g01023 Peaxi162Scf00172g00092 Peaxi162Scf00175g00927 Peaxi162Scf00177g00918 Peaxi162Scf00185g00079 Peaxi162Scf00190g00610 Peaxi162Scf00193g00119 Peaxi162Scf00194g00065 Peaxi162Scf00198g01030 Peaxi162Scf00201g00128 Peaxi162Scf00207g00023 Peaxi162Scf00207g00234 Peaxi162Scf00207g00942 Peaxi162Scf00207g01137 Peaxi162Scf00207g01375 Peaxi162Scf00211g01210 Peaxi162Scf00213g01016 Peaxi162Scf00217g00025
Peaxi162Scf00217g00910 Peaxi162Scf00220g00042 Peaxi162Scf00225g00218 Peaxi162Scf00226g00823 Peaxi162Scf00229g01114 Peaxi162Scf00231g10125 Peaxi162Scf00238g00097 Peaxi162Scf00238g00213 Peaxi162Scf00240g00106 Peaxi162Scf00249g00712 Peaxi162Scf00249g01214 Peaxi162Scf00251g01119 Peaxi162Scf00253g00512 Peaxi162Scf00255g01021 Peaxi162Scf00257g00078 Peaxi162Scf00257g00153 Peaxi162Scf00259g00019 Peaxi162Scf00270g00061 Peaxi162Scf00270g00071 Peaxi162Scf00271g00727 Peaxi162Scf00274g00336 Peaxi162Scf00274g00731 Peaxi162Scf00276g00623 Peaxi162Scf00284g00133 Peaxi162Scf00285g00930
Peaxi162Scf00286g00330 Peaxi162Scf00287g00122 Peaxi162Scf00296g00811 Peaxi162Scf00298g00072 Peaxi162Scf00300g00832 Peaxi162Scf00307g01422 Peaxi162Scf00311g00119 Peaxi162Scf00324g00719 Peaxi162Scf00324g00731 Peaxi162Scf00325g00093 Peaxi162Scf00328g00820 Peaxi162Scf00329g00017 Peaxi162Scf00329g00117 Peaxi162Scf00332g00004 Peaxi162Scf00332g00426 Peaxi162Scf00333g00004 Peaxi162Scf00333g00213 Peaxi162Scf00334g00113 Peaxi162Scf00335g01513 Peaxi162Scf00340g00088 Peaxi162Scf00342g00025 Peaxi162Scf00347g00417 Peaxi162Scf00355g00112 Peaxi162Scf00357g00048 Peaxi162Scf00359g10124
Peaxi162Scf00363g00520 Peaxi162Scf00366g00125 Peaxi162Scf00372g00069 Peaxi162Scf00375g00210 Peaxi162Scf00375g00615 Peaxi162Scf00384g00018 Peaxi162Scf00384g00019 Peaxi162Scf00384g00127 Peaxi162Scf00389g00950 Peaxi162Scf00390g00215 Peaxi162Scf00390g00324 Peaxi162Scf00390g00828 Peaxi162Scf00393g00021 Peaxi162Scf00393g00041 Peaxi162Scf00394g00020 Peaxi162Scf00401g00003 Peaxi162Scf00401g00037 Peaxi162Scf00411g00049 Peaxi162Scf00413g00088 Peaxi162Scf00415g00012 Peaxi162Scf00415g00911 Peaxi162Scf00423g00220 Peaxi162Scf00429g00122 Peaxi162Scf00431g00619 Peaxi162Scf00432g00043
Peaxi162Scf00435g01012 Peaxi162Scf00436g00113 Peaxi162Scf00441g00013 Peaxi162Scf00441g00414 Peaxi162Scf00442g00415 Peaxi162Scf00443g00612 Peaxi162Scf00444g00525 Peaxi162Scf00449g00023 Peaxi162Scf00450g00616 Peaxi162Scf00455g00019 Peaxi162Scf00458g00325 Peaxi162Scf00459g00837 Peaxi162Scf00463g00128 Peaxi162Scf00469g00530 Peaxi162Scf00472g00414 Peaxi162Scf00479g00439 Peaxi162Scf00485g00032 Peaxi162Scf00487g00110 Peaxi162Scf00498g00025 Peaxi162Scf00498g00723 Peaxi162Scf00505g00045 Peaxi162Scf00516g00672 Peaxi162Scf00517g00021 Peaxi162Scf00518g00043 Peaxi162Scf00519g00053
Peaxi162Scf00519g00054 Peaxi162Scf00520g00052 Peaxi162Scf00522g00314 Peaxi162Scf00523g00721 Peaxi162Scf00525g00025 Peaxi162Scf00526g00521 Peaxi162Scf00535g00325 Peaxi162Scf00536g00039 Peaxi162Scf00539g00411 Peaxi162Scf00540g00061 Peaxi162Scf00540g00127 Peaxi162Scf00541g00008 Peaxi162Scf00541g00629 Peaxi162Scf00544g00313 Peaxi162Scf00544g01010 Peaxi162Scf00548g00066 Peaxi162Scf00558g00016 Peaxi162Scf00558g00033 Peaxi162Scf00578g00032 Peaxi162Scf00583g00221 Peaxi162Scf00586g00512 Peaxi162Scf00591g00053 Peaxi162Scf00592g00003 Peaxi162Scf00604g00036 Peaxi162Scf00624g00036
Peaxi162Scf00627g00008 Peaxi162Scf00634g00325 Peaxi162Scf00638g00414 Peaxi162Scf00643g00435 Peaxi162Scf00647g00315 Peaxi162Scf00649g00018 Peaxi162Scf00664g00003 Peaxi162Scf00670g00332 Peaxi162Scf00673g00440 Peaxi162Scf00683g00230 Peaxi162Scf00684g00227 Peaxi162Scf00688g00225 Peaxi162Scf00689g00127 Peaxi162Scf00694g00221 Peaxi162Scf00700g00427 Peaxi162Scf00702g00059 Peaxi162Scf00715g00114 Peaxi162Scf00757g00221 Peaxi162Scf00757g00421 Peaxi162Scf00763g00046 Peaxi162Scf00763g00328 Peaxi162Scf00783g00018 Peaxi162Scf00784g00423 Peaxi162Scf00792g00032 Peaxi162Scf00792g00041
Peaxi162Scf00793g00337 Peaxi162Scf00813g00119 Peaxi162Scf00815g00234 Peaxi162Scf00818g00326 Peaxi162Scf00835g00012 Peaxi162Scf00842g00420 Peaxi162Scf00845g00022 Peaxi162Scf00848g00113 Peaxi162Scf00851g00425 Peaxi162Scf00872g00036 Peaxi162Scf00876g00018 Peaxi162Scf00876g00219 Peaxi162Scf00876g00436 Peaxi162Scf00880g00322 Peaxi162Scf00903g00005 Peaxi162Scf00906g00227 Peaxi162Scf00916g00217 Peaxi162Scf00938g00428 Peaxi162Scf00951g00342 Peaxi162Scf00957g00016 Peaxi162Scf00961g00115 Peaxi162Scf00975g00130 Peaxi162Scf00987g00058 Peaxi162Scf00995g00323 Peaxi162Scf01026g00008
Peaxi162Scf01039g00131 Peaxi162Scf01056g00019 Peaxi162Scf01064g00021 Peaxi162Scf01081g00015 Peaxi162Scf01084g00120 Peaxi162Scf01127g00031 Peaxi162Scf01133g00020 Peaxi162Scf01141g00123 Peaxi162Scf01149g00220 Peaxi162Scf01157g00213 Peaxi162Scf01192g00314 Peaxi162Scf01205g00034 Peaxi162Scf01205g00170 Peaxi162Scf01242g00022 Peaxi162Scf01248g00212 Peaxi162Scf01248g00313 Peaxi162Scf01254g00021 Peaxi162Scf01313g00116 Peaxi162Scf01365g00028 Peaxi162Scf01372g00049 Peaxi162Scf01390g00026 Peaxi162Scf01397g00001 Peaxi162Scf01412g00004 Peaxi162Scf01445g00008 Peaxi162Scf01604g00117
Peaxi162Scf01807g00002 Peaxi162Scf01810g00112 Peaxi162Scf01860g00003 Peaxi162Scf01986g00004 Peaxi162Scf03693g00003 Peaxi162Scf06066g00004 Peaxi162Scf75488g00004

Protein biosynthesis > aminoacyl-tRNA synthetase activities (56):
Peaxi162Scf00014g00219, Peaxi162Scf00015g01517, Peaxi162Scf00016g00195, Peaxi162Scf00016g00732, Peaxi162Scf00016g01038, Peaxi162Scf00016g03248, Peaxi162Scf00020g00242, Peaxi162Scf00030g02221, Peaxi162Scf00035g03126, Peaxi162Scf00045g00024, Peaxi162Scf00048g01820, Peaxi162Scf00054g00197, Peaxi162Scf00057g02722, Peaxi162Scf00064g00054, Peaxi162Scf00064g01533, Peaxi162Scf00076g00920, Peaxi162Scf00079g00089, Peaxi162Scf00111g00823, Peaxi162Scf00133g00523, Peaxi162Scf00136g01213, Peaxi162Scf00153g00217, Peaxi162Scf00169g00036, Peaxi162Scf00171g00129, Peaxi162Scf00178g00056, Peaxi162Scf00194g00519,
Peaxi162Scf00194g01048, Peaxi162Scf00207g00533, Peaxi162Scf00213g01416, Peaxi162Scf00249g00062, Peaxi162Scf00254g00012, Peaxi162Scf00304g00618, Peaxi162Scf00314g00629, Peaxi162Scf00324g00227, Peaxi162Scf00362g00137, Peaxi162Scf00362g00360, Peaxi162Scf00375g00035, Peaxi162Scf00423g00134, Peaxi162Scf00445g01023, Peaxi162Scf00454g00414, Peaxi162Scf00516g00523, Peaxi162Scf00531g00034, Peaxi162Scf00619g00214, Peaxi162Scf00647g00325, Peaxi162Scf00705g00617, Peaxi162Scf00753g00219, Peaxi162Scf00753g00220, Peaxi162Scf00761g00051, Peaxi162Scf00840g00427, Peaxi162Scf00842g00331, Peaxi162Scf00858g00012,
Peaxi162Scf00858g00018, Peaxi162Scf00904g00214, Peaxi162Scf00944g00011, Peaxi162Scf01038g00005, Peaxi162Scf01168g00117, Peaxi162Scf02035g00017

Protein biosynthesis > mRNA quality control (37):
Peaxi162Scf00011g00032 Peaxi162Scf00011g00139 Peaxi162Scf00011g01537 Peaxi162Scf00015g00341 Peaxi162Scf00016g01337 Peaxi162Scf00018g00105 Peaxi162Scf00021g01312 Peaxi162Scf00038g00036 Peaxi162Scf00055g00202 Peaxi162Scf00076g00523 Peaxi162Scf00084g00613 Peaxi162Scf00102g00730 Peaxi162Scf00110g00082 Peaxi162Scf00114g00812 Peaxi162Scf00125g00041 Peaxi162Scf00126g01512 Peaxi162Scf00126g01513 Peaxi162Scf00133g00721 Peaxi162Scf00135g01111 Peaxi162Scf00150g01711 Peaxi162Scf00152g01538 Peaxi162Scf00168g00311 Peaxi162Scf00168g00410 Peaxi162Scf00177g01114 Peaxi162Scf00207g00946
Peaxi162Scf00268g01431 Peaxi162Scf00304g01023 Peaxi162Scf00332g00031 Peaxi162Scf00519g00044 Peaxi162Scf00634g00037 Peaxi162Scf00676g00220 Peaxi162Scf00683g00027 Peaxi162Scf00683g00036 Peaxi162Scf00696g00316 Peaxi162Scf01024g00323 Peaxi162Scf01205g00180 Peaxi162Scf01305g00032

Protein biosynthesis > translation initiation (78):
Peaxi162Scf00611g00411, Peaxi162Scf00000g08420, Peaxi162Scf00774g00012, Peaxi162Scf00964g00001, Peaxi162Scf00064g01630, Peaxi162Scf00957g00227, Peaxi162Scf00128g00454, Peaxi162Scf00463g00121, Peaxi162Scf01732g00023, Peaxi162Scf00602g00420, Peaxi162Scf01073g00115, Peaxi162Scf00299g00531, Peaxi162Scf00401g00320, Peaxi162Scf00516g00042, Peaxi162Scf00048g00153, Peaxi162Scf00146g00319, Peaxi162Scf00495g00212, Peaxi162Scf00646g00319, Peaxi162Scf01012g00233, Peaxi162Scf00246g01218, Peaxi162Scf00126g00117, Peaxi162Scf00104g00187, Peaxi162Scf00249g00716, Peaxi162Scf01056g00251, Peaxi162Scf00121g10119,
Peaxi162Scf00297g00038, Peaxi162Scf00504g00017, Peaxi162Scf01086g00141, Peaxi162Scf00585g01018, Peaxi162Scf00494g00089, Peaxi162Scf00304g00128, Peaxi162Scf00074g01126, Peaxi162Scf00207g01049, Peaxi162Scf00660g00083, Peaxi162Scf00246g01115, Peaxi162Scf00803g00032, Peaxi162Scf01195g00121, Peaxi162Scf00474g00521, Peaxi162Scf00016g02127, Peaxi162Scf00039g01224, Peaxi162Scf00588g01011, Peaxi162Scf00043g00181, Peaxi162Scf00284g00529, Peaxi162Scf00033g00293, Peaxi162Scf00062g00128, Peaxi162Scf01124g00013, Peaxi162Scf00156g00214, Peaxi162Scf00069g01214, Peaxi162Scf00523g00013, Peaxi162Scf00038g02253,
Peaxi162Scf00991g00014, Peaxi162Scf00074g00436, Peaxi162Scf00378g00062, Peaxi162Scf00225g00424, Peaxi162Scf00075g01544, Peaxi162Scf00563g00315, Peaxi162Scf00352g00074, Peaxi162Scf00156g00215, Peaxi162Scf00793g00038, Peaxi162Scf00253g00825, Peaxi162Scf00126g00123, Peaxi162Scf00003g00312, Peaxi162Scf00587g00036, Peaxi162Scf00360g00097, Peaxi162Scf00166g00342, Peaxi162Scf01194g00134, Peaxi162Scf00978g00317, Peaxi162Scf00119g00131, Peaxi162Scf00071g00269, Peaxi162Scf00445g00046, Peaxi162Scf00401g00035, Peaxi162Scf00715g00012, Peaxi162Scf00395g00123, Peaxi162Scf00678g00014, Peaxi162Scf00074g00114,
Peaxi162Scf00521g00816, Peaxi162Scf00899g00039, Peaxi162Scf01517g00142

Protein biosynthesis > translation elongation (30):
Peaxi162Scf00003g02039, Peaxi162Scf00017g03253, Peaxi162Scf00062g00224, Peaxi162Scf00064g00125, Peaxi162Scf00073g00038, Peaxi162Scf00073g00057, Peaxi162Scf00075g00159, Peaxi162Scf00083g01925, Peaxi162Scf00097g00108, Peaxi162Scf00141g00210, Peaxi162Scf00141g10027, Peaxi162Scf00178g01719, Peaxi162Scf00185g01125, Peaxi162Scf00187g01310, Peaxi162Scf00234g00317, Peaxi162Scf00274g00004, Peaxi162Scf00324g00032, Peaxi162Scf00351g00321, Peaxi162Scf00351g00412, Peaxi162Scf00365g00110, Peaxi162Scf00389g00935, Peaxi162Scf00389g00936, Peaxi162Scf00401g00830, Peaxi162Scf00438g00626, Peaxi162Scf00528g00225,
Peaxi162Scf00568g00519, Peaxi162Scf00688g00349, Peaxi162Scf01090g00122, Peaxi162Scf01090g00123, Peaxi162Scf01642g00002

Protein biosynthesis > translation termination (1):
Peaxi162Scf00193g00044

Protein biosynthesis > organelle machinery (154):
Peaxi162Scf00000g06018, Peaxi162Scf00000g07410, Peaxi162Scf00002g00510, Peaxi162Scf00002g03712, Peaxi162Scf00003g00535, Peaxi162Scf00003g04831, Peaxi162Scf00005g00613, Peaxi162Scf00013g00028, Peaxi162Scf00017g02344, Peaxi162Scf00021g02521, Peaxi162Scf00030g02115, Peaxi162Scf00040g00314, Peaxi162Scf00045g02127, Peaxi162Scf00046g00622, Peaxi162Scf00047g00333, Peaxi162Scf00047g00850, Peaxi162Scf00047g02423, Peaxi162Scf00047g02451, Peaxi162Scf00048g00206, Peaxi162Scf00061g00155, Peaxi162Scf00062g01418, Peaxi162Scf00067g02115, Peaxi162Scf00069g01737, Peaxi162Scf00074g00020, Peaxi162Scf00074g00540,
Peaxi162Scf00074g01326, Peaxi162Scf00078g00351, Peaxi162Scf00083g01117, Peaxi162Scf00084g00915, Peaxi162Scf00089g00228, Peaxi162Scf00089g01316, Peaxi162Scf00102g01139, Peaxi162Scf00104g00220, Peaxi162Scf00104g00811, Peaxi162Scf00105g00116, Peaxi162Scf00105g00510, Peaxi162Scf00109g00129, Peaxi162Scf00110g00044, Peaxi162Scf00111g00527, Peaxi162Scf00111g01331, Peaxi162Scf00116g01410, Peaxi162Scf00117g00912, Peaxi162Scf00126g01027, Peaxi162Scf00126g01416, Peaxi162Scf00128g01130, Peaxi162Scf00129g00316, Peaxi162Scf00129g00825, Peaxi162Scf00129g01227, Peaxi162Scf00129g10129, Peaxi162Scf00130g00422,
Peaxi162Scf00131g00006, Peaxi162Scf00140g10025, Peaxi162Scf00147g00312, Peaxi162Scf00149g00049, Peaxi162Scf00153g01321, Peaxi162Scf00154g00518, Peaxi162Scf00161g00144, Peaxi162Scf00171g00927, Peaxi162Scf00193g00002, Peaxi162Scf00193g00722, Peaxi162Scf00195g00083, Peaxi162Scf00197g00034, Peaxi162Scf00198g00103, Peaxi162Scf00201g00422, Peaxi162Scf00203g00126, Peaxi162Scf00211g00237, Peaxi162Scf00228g00514, Peaxi162Scf00229g01118, Peaxi162Scf00231g00054, Peaxi162Scf00241g10022, Peaxi162Scf00251g01010, Peaxi162Scf00254g00512, Peaxi162Scf00268g01132, Peaxi162Scf00293g00714, Peaxi162Scf00299g00014,
Peaxi162Scf00299g00114, Peaxi162Scf00299g00117, Peaxi162Scf00299g00118, Peaxi162Scf00318g00721, Peaxi162Scf00320g00620, Peaxi162Scf00323g00929, Peaxi162Scf00329g00432, Peaxi162Scf00336g00012, Peaxi162Scf00362g00530, Peaxi162Scf00362g01176, Peaxi162Scf00377g00725, Peaxi162Scf00378g00212, Peaxi162Scf00382g00119, Peaxi162Scf00382g00825, Peaxi162Scf00384g00045, Peaxi162Scf00390g00134, Peaxi162Scf00397g00428, Peaxi162Scf00398g00722, Peaxi162Scf00401g00330, Peaxi162Scf00408g00833, Peaxi162Scf00420g00566, Peaxi162Scf00421g00412, Peaxi162Scf00446g00212, Peaxi162Scf00456g00032, Peaxi162Scf00474g00216,
Peaxi162Scf00483g00319, Peaxi162Scf00507g00009, Peaxi162Scf00523g00628, Peaxi162Scf00525g00033, Peaxi162Scf00548g00057, Peaxi162Scf00556g00055, Peaxi162Scf00563g00414, Peaxi162Scf00581g00021, Peaxi162Scf00602g00421, Peaxi162Scf00611g00021, Peaxi162Scf00618g00020, Peaxi162Scf00619g00046, Peaxi162Scf00628g00053, Peaxi162Scf00641g00417, Peaxi162Scf00652g00418, Peaxi162Scf00661g00027, Peaxi162Scf00672g00514, Peaxi162Scf00673g00320, Peaxi162Scf00689g00332, Peaxi162Scf00694g00429, Peaxi162Scf00700g00029, Peaxi162Scf00700g00054, Peaxi162Scf00700g00623, Peaxi162Scf00751g00024, Peaxi162Scf00753g00428,
Peaxi162Scf00763g00045, Peaxi162Scf00777g00213, Peaxi162Scf00783g00325, Peaxi162Scf00803g00420, Peaxi162Scf00814g00229, Peaxi162Scf00815g00338, Peaxi162Scf00875g00226, Peaxi162Scf00881g00240, Peaxi162Scf00900g00010, Peaxi162Scf00934g00143, Peaxi162Scf00941g00017, Peaxi162Scf00957g00229, Peaxi162Scf00983g00015, Peaxi162Scf00987g00214, Peaxi162Scf00989g00014, Peaxi162Scf01073g00117, Peaxi162Scf01086g00024, Peaxi162Scf01092g00115, Peaxi162Scf01098g00013, Peaxi162Scf01238g00221, Peaxi162Scf01260g00014, Peaxi162Scf01315g00113, Peaxi162Scf01343g00156, Peaxi162Scf01425g00001, Peaxi162Scf01604g00008,
Peaxi162Scf02261g00011, Peaxi162Scf02507g00003, Peaxi162Scf02754g00014, Peaxi162Scf36888g00001
